GDP-alpha-D-mannose biosynthesis in Halomonas cerina

Class: Nucleotide-sugar biosynthesis. Proteins placed by automatic annotation (unreviewed entries).

Sub-pathway: GDP-alpha-D-mannose from alpha-D-mannose 1-phosphate (GTP route)
Step 1 of 1: mannose-1-phosphate guanylyltransferase (EC 2.7.7.13). Genes: FHR94_000669 (A0A839V9P5)
  alpha-D-mannose 1-phosphate + GTP + H(+) = GDP-alpha-D-mannose + diphosphate [RHEA:15229]
